Organism: Mogibacterium kristiansenii. Proteins placed by automatic annotation (unreviewed entries).

Sub-pathway: UDP-alpha-D-glucuronate from UDP-alpha-D-glucose
Step 1 of 1: UDP-glucose 6-dehydrogenase (EC 1.1.1.22). Genes: FYJ65_05035 (A0A6N7XL92)
  UDP-alpha-D-glucose + 2 NAD(+) + H2O = UDP-alpha-D-glucuronate + 2 NADH + 3 H(+) [RHEA:23596]

Pathway: UDP-alpha-D-glucuronate biosynthesis (nucleotide-sugar biosynthesis) in Mogibacterium kristiansenii.
